Pathway: beta-Lactam resistance - Streptococcus tangpeifui
KEGG pathway stag01501
Organism: Streptococcus tangpeifui (Prokaryotes > Bacteria > Bacilli > Streptococcus)
The steps and any description are KEGG's general ones. This genome's genes are matched to them by orthology.
Only part of this genome's gene assignments is listed here.
Class: Human Diseases > Drug resistance: antimicrobial

The beta-lactam antibiotics are the most widely used group of antibiotics, which exert their effect by interfering with the structural crosslinking of peptidoglycans in bacterial cell walls. Over the past decades, a rapid increase in the number of beta-lactam-resistant clinical isolates is observed. Bacterial resistance to beta-lactam antibiotics can be achieved by any of the following strategies: producing inactivating enzymes called beta-lactamases, altering the beta-lactam targets of penicillin-binding proteins (PBPs), reducing transport of beta-lactams into the periplasmic space via changes in porins, and using the mechanisms for exclusion of beta-lactams by way of efflux pumps. Resistance may result from intrinsic properties of organisms, through gene mutations, and through plasmid- and transposon-specified genes.

[Interactions and regulation (reference wiring, genes placed by orthology)]
beta-Lactam antibiotics inhibits pbp1a, pbp1b, pbp2b and pbp2X.

[Genes]
pbp2b (ACFSN5_03095): penicillin-binding protein 2B [K00687]
pbp1b (ACFSN5_00730): penicillin-binding protein 1B [K03693]
pbp1a (ACFSN5_01505): penicillin-binding protein 1A [K05366; EC 2.4.99.28, 3.4.16.4]
pbp2X (ACFSN5_01620): penicillin-binding protein 2X [K12556]
